Pathway: Circadian rhythm - Phodopus roborovskii (desert hamster)
KEGG pathway prob04710
Organism: Phodopus roborovskii (desert hamster) (Eukaryotes > Animals > Mammals > Rodents)
Projected from a reference pathway through KEGG orthologs, so not all of it need apply to this organism.
Class: Organismal Systems > Environmental adaptation

## Interactions and regulation (reference wiring, genes placed by orthology)
  Rora/Rorb/Rorc is linked to Nfil3, Bmal1 and Cry2/Cry1 (relation type not given).
  Creb1 is linked to Per1/Per2/Per3 (relation type not given).
  Nr1d1/Nr1d2 is linked to Nfil3, Bmal1 and Cry2/Cry1 (relation type not given).
  Nfil3 is linked to Rora/Rorb/Rorc, Nr1d1/Nr1d2 and Per1/Per2/Per3 (relation type not given).
  Bhlhe40/Bhlhe41 is linked to Bmal1 (relation type not given).
  Dbp is linked to Rora/Rorb/Rorc, Nr1d1/Nr1d2 and Per1/Per2/Per3 (relation type not given).
  The complex of Cry2/Cry1 + Per2 + Csnk1d/Csnk1e is linked to the complex of Bmal1 + Clock/Npas2 (relation type not given).
  The complex of Bmal1 + Clock/Npas2 is linked to Cry2/Cry1, Per1/Per2/Per3, Bhlhe40/Bhlhe41, Dbp and Nr1d1/Nr1d2 (relation type not given).
  Csnk1d/Csnk1e is linked to Per1/Per2/Per3 (relation type not given).
  The complex of Rbx1 group (Rbx1, Cul1, Skp1, 127216131 [CUL1], 127221031 [SKP1]) + Fbxw11/Btrc is linked to Per1/Per2/Per3 (relation type not given).
  The complex of Rbx1 group + 127229170 [FBXL21] is linked to Cry2/Cry1 (relation type not given).
  127229170 [FBXL21] is linked to Fbxl3 (relation type not given).
  The complex of Rbx1 group + Fbxl3 is linked to Cry2/Cry1 (relation type not given).
  Prkaa1 group (Prkaa1, Prkaa2, Prkab1, Prkab2, Prkag1, Prkag3, Prkag2) is linked to Cry2/Cry1 (relation type not given).

## Genes
  Clock (127232282): circadian locomoter output cycles protein kaput isoform X1 [K02223; EC 2.3.1.48]
  Cry2 (127222221): cryptochrome [K02295]
  Cry1 (127237852): cryptochrome [K02295]
  Bmal1 (127228210): aryl hydrocarbon receptor nuclear translocator-like protein 1 [K02296]
  Per2 (127226695): period circadian protein 2 [K02633]
  Skp1 (127219311): S-phase kinase-associated protein 1 [K03094]
  127221031: S-phase kinase-associated protein 1 [K03094]
  Cul1 (127214339): cullin 1 [K03347]
  127216131: cullin 1 [K03347]
  Fbxw11 (127219444): F-box and WD-40 domain protein 1/11 [K03362]
  Btrc (127233234): F-box and WD-40 domain protein 1/11 [K03362]
  Nr1d1 (127215481): nuclear receptor subfamily 1 group D member 1 [K03728]
  Bhlhe40 (127236240): class B basic helix-loop-helix protein 2 [K03729]
  Bhlhe41 (127213100): class B basic helix-loop-helix protein 3 [K03730]
  Rbx1 (127225828): E3 ubiquitin-protein ligase RBX1 [K03868; EC 2.3.2.32]
  Creb1 (127226375): cyclic AMP-responsive element-binding protein 1 isoform X1 [K05870]
  Prkaa1 (127220610): 5'-AMP-activated protein kinase catalytic subunit alpha-1 [K07198; EC 2.7.11.31]
  Prkaa2 (127224997): 5'-AMP-activated protein kinase catalytic subunit alpha-2 [K07198; EC 2.7.11.31]
  Prkab1 (127216002): 5'-AMP-activated protein kinase subunit beta-1 [K07199]
  Prkab2 (127233006): 5'-AMP-activated protein kinase subunit beta-2 isoform X1 [K07199]
  Prkag1 (127226041): 5'-AMP-activated protein kinase subunit gamma-1 [K07200]
  Prkag3 (127226445): 5'-AMP-activated protein kinase subunit gamma-3 [K07200]
  Prkag2 (127235796): 5'-AMP-activated protein kinase subunit gamma-2 isoform X1 [K07200]
  Nr1d2 (127238317): nuclear receptor subfamily 1 group D member 2 [K08531]
  Rora (127231934): RAR-related orphan receptor alpha [K08532]
  Rorb (127229051): RAR-related orphan receptor beta [K08533]
  Rorc (127232795): RAR-related orphan receptor gamma [K08534]
  Csnk1d (127220590): casein kinase I isoform X1 [K08959; EC 2.7.11.1]
  Csnk1e (127225793): casein kinase I isoform X1 [K08960; EC 2.7.11.1]
  Npas2 (127236651): neuronal PAS domain-containing protein 2 [K09026]
  Dbp (127213942): albumin D box-binding protein [K09056]
  Nfil3 (127229232): nuclear factor, interleukin 3 regulated [K09059]
  Fbxl3 (127230124): F-box and leucine-rich repeat protein 3 [K10269]
  127229170: F-box and leucine-rich repeat protein 21 [K10287]
  Per1 (127219083): period circadian protein 1 [K21944]
  Per3 (127213471): period circadian protein 3 [K21945]
